AMP biosynthesis via de novo pathway in Oceanobacillus arenosus

Class: Purine metabolism. Proteins placed by automatic annotation (unreviewed entries).

Other members. Genes: CWR48_10985 (A0A3D8PSG5)
